Organism: Chlorogloeopsis fritschii PCC 6912. Proteins placed by automatic annotation (unreviewed entries).

Member: UDP-glucose--hexose-1-phosphate uridylyltransferase (EC 2.7.7.12). Genes: PCC6912_13590 (A0A3S5K2C0)
  alpha-D-galactose 1-phosphate + UDP-alpha-D-glucose = alpha-D-glucose 1-phosphate + UDP-alpha-D-galactose [RHEA:13989]
Member: UDP-glucose 4-epimerase (EC 5.1.3.2). Genes: PCC6912_27410 (A0A3S0ZRK5), galE (PCC6912_32130, A0A433NCG8), PCC6912_13650 (A0A433NMP1)
  UDP-alpha-D-glucose = UDP-alpha-D-galactose [RHEA:22168]

Pathway: galactose metabolism (carbohydrate metabolism) in Chlorogloeopsis fritschii PCC 6912.
